# Rsa1.0_00037.1_g00001.1 targets

Organism: Raphanus sativus
Source: PlantRegMap
Method: promoter motif matches that lie in conserved elements or pass the FunTFBS conservation filter

Targets with a functional binding site (FunTFBS) (70):
Rsa1.0_01919.1_g00003.1, Rsa1.0_00936.1_g00002.1, Rsa1.0_00178.1_g00002.1, Rsa1.0_00053.1_g00044.1, Rsa1.0_03598.1_g00004.1, Rsa1.0_01850.1_g00003.1, Rsa1.0_01363.1_g00004.1, Rsa1.0_00201.1_g00021.1, Rsa1.0_06737.1_g00002.1, Rsa1.0_00100.1_g00019.1, Rsa1.0_00537.1_g00013.1, Rsa1.0_00240.1_g00004.1, Rsa1.0_00476.1_g00004.1, Rsa1.0_01551.1_g00002.1, Rsa1.0_00680.1_g00009.1, Rsa1.0_00449.1_g00007.1, Rsa1.0_04475.1_g00001.1, Rsa1.0_01493.1_g00004.1, Rsa1.0_05557.1_g00001.1, Rsa1.0_00065.1_g00045.1, Rsa1.0_00050.1_g00013.1, Rsa1.0_03826.1_g00005.1, Rsa1.0_02046.1_g00009.1, Rsa1.0_00237.1_g00043.1, Rsa1.0_00020.1_g00004.1,
Rsa1.0_00977.1_g00010.1, Rsa1.0_04456.1_g00003.1, Rsa1.0_05560.1_g00001.1, Rsa1.0_02118.1_g00007.1, Rsa1.0_00131.1_g00054.1, Rsa1.0_00920.1_g00018.1, Rsa1.0_00116.1_g00028.1, Rsa1.0_00257.1_g00001.1, Rsa1.0_01751.1_g00006.1, Rsa1.0_01850.1_g00002.1, Rsa1.0_00178.1_g00005.1, Rsa1.0_00437.1_g00012.1, Rsa1.0_00373.1_g00011.1, Rsa1.0_00837.1_g00004.1, Rsa1.0_02967.1_g00004.1, Rsa1.0_00048.1_g00019.1, Rsa1.0_00094.1_g00013.1, Rsa1.0_00600.1_g00013.1, Rsa1.0_04288.1_g00004.1, Rsa1.0_00349.1_g00017.1, Rsa1.0_00002.1_g00072.1, Rsa1.0_00819.1_g00012.1, Rsa1.0_04525.1_g00003.1, Rsa1.0_00178.1_g00003.1, Rsa1.0_00846.1_g00006.1,
Rsa1.0_00187.1_g00010.1, Rsa1.0_00002.1_g00071.1, Rsa1.0_00100.1_g00046.1, Rsa1.0_03660.1_g00001.1, Rsa1.0_06989.1_g00003.1, Rsa1.0_02910.1_g00004.1, Rsa1.0_00269.1_g00027.1, Rsa1.0_00779.1_g00011.1, Rsa1.0_04137.1_g00004.1, Rsa1.0_00651.1_g00004.1, Rsa1.0_01544.1_g00001.1, Rsa1.0_01437.1_g00008.1, Rsa1.0_01436.1_g00001.1, Rsa1.0_06674.1_g00001.1, Rsa1.0_00571.1_g00023.1, Rsa1.0_00117.1_g00015.1, Rsa1.0_00001.1_g00072.1, Rsa1.0_00349.1_g00016.1, Rsa1.0_02153.1_g00005.1, Rsa1.0_03617.1_g00001.1

Targets with a motif in a conserved element (280):
Rsa1.0_00001.1_g00077.1 Rsa1.0_00002.1_g00034.1 Rsa1.0_00003.1_g00004.1 Rsa1.0_00004.1_g00030.1 Rsa1.0_00006.1_g00025.1 Rsa1.0_00006.1_g00055.1 Rsa1.0_00009.1_g00044.1 Rsa1.0_00015.1_g00065.1 Rsa1.0_00017.1_g00029.1 Rsa1.0_00018.1_g00017.1 Rsa1.0_00025.1_g00004.1 Rsa1.0_00026.1_g00052.1 Rsa1.0_00026.1_g00056.1 Rsa1.0_00042.1_g00006.1 Rsa1.0_00042.1_g00008.1 Rsa1.0_00044.1_g00013.1 Rsa1.0_00051.1_g00022.1 Rsa1.0_00055.1_g00056.1 Rsa1.0_00058.1_g00001.1 Rsa1.0_00060.1_g00015.1 Rsa1.0_00064.1_g00030.1 Rsa1.0_00067.1_g00020.1 Rsa1.0_00067.1_g00037.1 Rsa1.0_00067.1_g00053.1 Rsa1.0_00071.1_g00029.1
Rsa1.0_00075.1_g00009.1 Rsa1.0_00077.1_g00010.1 Rsa1.0_00078.1_g00033.1 Rsa1.0_00082.1_g00001.1 Rsa1.0_00082.1_g00021.1 Rsa1.0_00087.1_g00091.1 Rsa1.0_00088.1_g00005.1 Rsa1.0_00092.1_g00028.1 Rsa1.0_00093.1_g00039.1 Rsa1.0_00098.1_g00018.1 Rsa1.0_00100.1_g00018.1 Rsa1.0_00108.1_g00074.1 Rsa1.0_00109.1_g00013.1 Rsa1.0_00111.1_g00001.1 Rsa1.0_00111.1_g00002.1 Rsa1.0_00113.1_g00017.1 Rsa1.0_00116.1_g00002.1 Rsa1.0_00116.1_g00035.1 Rsa1.0_00118.1_g00013.1 Rsa1.0_00119.1_g00018.1 Rsa1.0_00122.1_g00034.1 Rsa1.0_00124.1_g00033.1 Rsa1.0_00129.1_g00024.1 Rsa1.0_00131.1_g00037.1 Rsa1.0_00140.1_g00006.1
Rsa1.0_00145.1_g00022.1 Rsa1.0_00145.1_g00029.1 Rsa1.0_00168.1_g00005.1 Rsa1.0_00171.1_g00020.1 Rsa1.0_00180.1_g00002.1 Rsa1.0_00180.1_g00003.1 Rsa1.0_00185.1_g00008.1 Rsa1.0_00195.1_g00031.1 Rsa1.0_00197.1_g00021.1 Rsa1.0_00211.1_g00027.1 Rsa1.0_00222.1_g00033.1 Rsa1.0_00237.1_g00022.1 Rsa1.0_00237.1_g00033.1 Rsa1.0_00239.1_g00014.1 Rsa1.0_00245.1_g00019.1 Rsa1.0_00248.1_g00028.1 Rsa1.0_00251.1_g00034.1 Rsa1.0_00256.1_g00010.1 Rsa1.0_00273.1_g00022.1 Rsa1.0_00273.1_g00025.1 Rsa1.0_00285.1_g00019.1 Rsa1.0_00296.1_g00019.1 Rsa1.0_00302.1_g00018.1 Rsa1.0_00303.1_g00004.1 Rsa1.0_00307.1_g00009.1
Rsa1.0_00318.1_g00020.1 Rsa1.0_00324.1_g00004.1 Rsa1.0_00327.1_g00004.1 Rsa1.0_00365.1_g00018.1 Rsa1.0_00376.1_g00008.1 Rsa1.0_00376.1_g00013.1 Rsa1.0_00382.1_g00030.1 Rsa1.0_00383.1_g00015.1 Rsa1.0_00387.1_g00020.1 Rsa1.0_00392.1_g00009.1 Rsa1.0_00407.1_g00014.1 Rsa1.0_00416.1_g00005.1 Rsa1.0_00422.1_g00001.1 Rsa1.0_00449.1_g00012.1 Rsa1.0_00453.1_g00009.1 Rsa1.0_00453.1_g00010.1 Rsa1.0_00457.1_g00005.1 Rsa1.0_00457.1_g00017.1 Rsa1.0_00467.1_g00010.1 Rsa1.0_00486.1_g00006.1 Rsa1.0_00486.1_g00012.1 Rsa1.0_00502.1_g00013.1 Rsa1.0_00510.1_g00005.1 Rsa1.0_00512.1_g00003.1 Rsa1.0_00512.1_g00004.1
Rsa1.0_00521.1_g00004.1 Rsa1.0_00549.1_g00015.1 Rsa1.0_00551.1_g00002.1 Rsa1.0_00555.1_g00001.1 Rsa1.0_00564.1_g00012.1 Rsa1.0_00571.1_g00009.1 Rsa1.0_00601.1_g00016.1 Rsa1.0_00612.1_g00014.1 Rsa1.0_00612.1_g00015.1 Rsa1.0_00639.1_g00002.1 Rsa1.0_00639.1_g00003.1 Rsa1.0_00639.1_g00008.1 Rsa1.0_00661.1_g00006.1 Rsa1.0_00661.1_g00007.1 Rsa1.0_00671.1_g00013.1 Rsa1.0_00674.1_g00006.1 Rsa1.0_00675.1_g00017.1 Rsa1.0_00679.1_g00002.1 Rsa1.0_00679.1_g00013.1 Rsa1.0_00683.1_g00007.1 Rsa1.0_00724.1_g00001.1 Rsa1.0_00734.1_g00004.1 Rsa1.0_00736.1_g00006.1 Rsa1.0_00737.1_g00004.1 Rsa1.0_00751.1_g00005.1
Rsa1.0_00752.1_g00011.1 Rsa1.0_00755.1_g00005.1 Rsa1.0_00762.1_g00010.1 Rsa1.0_00786.1_g00005.1 Rsa1.0_00817.1_g00004.1 Rsa1.0_00873.1_g00003.1 Rsa1.0_00882.1_g00004.1 Rsa1.0_00907.1_g00011.1 Rsa1.0_00909.1_g00009.1 Rsa1.0_00913.1_g00005.1 Rsa1.0_00920.1_g00012.1 Rsa1.0_00926.1_g00013.1 Rsa1.0_00946.1_g00007.1 Rsa1.0_00948.1_g00005.1 Rsa1.0_00950.1_g00011.1 Rsa1.0_00977.1_g00017.1 Rsa1.0_00996.1_g00002.1 Rsa1.0_00996.1_g00003.1 Rsa1.0_01018.1_g00013.1 Rsa1.0_01019.1_g00001.1 Rsa1.0_01022.1_g00003.1 Rsa1.0_01039.1_g00001.1 Rsa1.0_01053.1_g00004.1 Rsa1.0_01097.1_g00007.1 Rsa1.0_01110.1_g00006.1
Rsa1.0_01157.1_g00005.1 Rsa1.0_01207.1_g00003.1 Rsa1.0_01220.1_g00003.1 Rsa1.0_01220.1_g00013.1 Rsa1.0_01232.1_g00005.1 Rsa1.0_01237.1_g00002.1 Rsa1.0_01254.1_g00005.1 Rsa1.0_01306.1_g00007.1 Rsa1.0_01312.1_g00004.1 Rsa1.0_01325.1_g00006.1 Rsa1.0_01327.1_g00007.1 Rsa1.0_01341.1_g00001.1 Rsa1.0_01341.1_g00002.1 Rsa1.0_01365.1_g00002.1 Rsa1.0_01372.1_g00006.1 Rsa1.0_01376.1_g00009.1 Rsa1.0_01390.1_g00003.1 Rsa1.0_01401.1_g00008.1 Rsa1.0_01452.1_g00010.1 Rsa1.0_01460.1_g00008.1 Rsa1.0_01502.1_g00008.1 Rsa1.0_01523.1_g00004.1 Rsa1.0_01527.1_g00001.1 Rsa1.0_01534.1_g00007.1 Rsa1.0_01534.1_g00008.1
Rsa1.0_01537.1_g00006.1 Rsa1.0_01537.1_g00007.1 Rsa1.0_01537.1_g00021.1 Rsa1.0_01545.1_g00008.1 Rsa1.0_01618.1_g00006.1 Rsa1.0_01662.1_g00006.1 Rsa1.0_01692.1_g00001.1 Rsa1.0_01696.1_g00013.1 Rsa1.0_01707.1_g00005.1 Rsa1.0_01720.1_g00005.1 Rsa1.0_01733.1_g00001.1 Rsa1.0_01733.1_g00002.1 Rsa1.0_01743.1_g00010.1 Rsa1.0_01748.1_g00005.1 Rsa1.0_01868.1_g00001.1 Rsa1.0_01935.1_g00004.1 Rsa1.0_01940.1_g00001.1 Rsa1.0_01960.1_g00007.1 Rsa1.0_01965.1_g00005.1 Rsa1.0_01981.1_g00006.1 Rsa1.0_01986.1_g00005.1 Rsa1.0_02004.1_g00008.1 Rsa1.0_02041.1_g00002.1 Rsa1.0_02064.1_g00006.1 Rsa1.0_02079.1_g00002.1
Rsa1.0_02120.1_g00006.1 Rsa1.0_02197.1_g00003.1 Rsa1.0_02200.1_g00004.1 Rsa1.0_02204.1_g00009.1 Rsa1.0_02204.1_g00010.1 Rsa1.0_02229.1_g00006.1 Rsa1.0_02236.1_g00007.1 Rsa1.0_02265.1_g00003.1 Rsa1.0_02288.1_g00002.1 Rsa1.0_02297.1_g00005.1 Rsa1.0_02325.1_g00004.1 Rsa1.0_02347.1_g00002.1 Rsa1.0_02356.1_g00002.1 Rsa1.0_02369.1_g00003.1 Rsa1.0_02404.1_g00004.1 Rsa1.0_02404.1_g00005.1 Rsa1.0_02482.1_g00003.1 Rsa1.0_02503.1_g00004.1 Rsa1.0_02601.1_g00004.1 Rsa1.0_02625.1_g00010.1 Rsa1.0_02628.1_g00006.1 Rsa1.0_02648.1_g00009.1 Rsa1.0_02671.1_g00001.1 Rsa1.0_02698.1_g00007.1 Rsa1.0_02799.1_g00003.1
Rsa1.0_02811.1_g00005.1 Rsa1.0_02888.1_g00003.1 Rsa1.0_02888.1_g00004.1 Rsa1.0_02987.1_g00001.1 Rsa1.0_02990.1_g00001.1 Rsa1.0_02991.1_g00007.1 Rsa1.0_03039.1_g00003.1 Rsa1.0_03068.1_g00002.1 Rsa1.0_03107.1_g00004.1 Rsa1.0_03125.1_g00005.1 Rsa1.0_03233.1_g00004.1 Rsa1.0_03260.1_g00001.1 Rsa1.0_03336.1_g00004.1 Rsa1.0_03382.1_g00004.1 Rsa1.0_03399.1_g00004.1 Rsa1.0_03409.1_g00001.1 Rsa1.0_03452.1_g00003.1 Rsa1.0_03528.1_g00005.1 Rsa1.0_03618.1_g00003.1 Rsa1.0_03618.1_g00004.1 Rsa1.0_03649.1_g00003.1 Rsa1.0_03673.1_g00007.1 Rsa1.0_03790.1_g00004.1 Rsa1.0_03912.1_g00004.1 Rsa1.0_03944.1_g00003.1
Rsa1.0_03985.1_g00001.1 Rsa1.0_03992.1_g00004.1 Rsa1.0_03995.1_g00001.1 Rsa1.0_04274.1_g00001.1 Rsa1.0_04300.1_g00001.1 Rsa1.0_04426.1_g00001.1 Rsa1.0_04474.1_g00002.1 Rsa1.0_04649.1_g00001.1 Rsa1.0_04760.1_g00004.1 Rsa1.0_04862.1_g00001.1 Rsa1.0_05015.1_g00001.1 Rsa1.0_05109.1_g00001.1 Rsa1.0_05112.1_g00002.1 Rsa1.0_05139.1_g00003.1 Rsa1.0_05262.1_g00003.1 Rsa1.0_05303.1_g00001.1 Rsa1.0_05412.1_g00001.1 Rsa1.0_05541.1_g00002.1 Rsa1.0_05545.1_g00002.1 Rsa1.0_05550.1_g00001.1 Rsa1.0_05571.1_g00002.1 Rsa1.0_05660.1_g00002.1 Rsa1.0_06113.1_g00002.1 Rsa1.0_06154.1_g00003.1 Rsa1.0_06344.1_g00003.1
Rsa1.0_06344.1_g00004.1 Rsa1.0_06355.1_g00002.1 Rsa1.0_06545.1_g00003.1 Rsa1.0_06566.1_g00001.1 Rsa1.0_06753.1_g00002.1
